glycine betaine biosynthesis III (plants)

Organism: Zea mays Ki3
Source: MaizeGDB_E2P2_Ki3 E2P2 pathway table (computationally predicted pathway/genome database)

Reaction steps:
1. choline + dioxygen + 2 reduced ferredoxin [iron-sulfur] cluster + 2 H+ => betaine aldehyde hydrate + H2O + 2 oxidized ferredoxin [iron-sulfur] cluster (EC 1.14.15.7; RXN1F-357)
   enzyme: choline monooxygenase, encoded by Zm00029ab286610
2. betaine aldehyde hydrate <=> betaine aldehyde + H2O (RXN-6268; spontaneous)
3. betaine aldehyde + NAD+ + H2O => 2 H+ + glycine betaine + NADH (EC 1.2.1.8; BADH-RXN)
   enzyme: betaine-aldehyde dehydrogenase, encoded by Zm00029ab043230, Zm00029ab185420, Zm00029ab443660

Genes (4): Zm00029ab286610, Zm00029ab043230, Zm00029ab185420, Zm00029ab443660

Identifier: PWY1F-353
Synonyms: glycine betaine biosynthesis
Pathway class: Betaine Biosynthesis
Linked pathways: choline -> choline biosynthesis I
Evidence in the reference record: computational

Summary (from the reference record of this pathway):
General background Glycine betaine (N,N,N-trimethylglycine) is a very efficient osmolyte found in a wide range of bacteria and plants, where it is accumulated at high cytoplasmic concentrations in response to osmotic stress, to act as an osmoprotectant. In addition to its osmoprotectant activity, glycine betaine is also a potent protectant against mutagenic compounds [PMID 12730887, 15802867] and radiation-induced damage [PMID 12841603]. Glycine betaine can either be taken up directly from the environment, or synthesized. A common biosynthesis pathway for glycine betaine is from choline, utilizing a two-step pathway with betaine aldehyde as intermediate. This pathway is conserved in bacteria and plants, but shows divergence in the enzymes involved. Gram-negative bacteria, Gram-positive bacteria and higher plants all use a betaine aldehyde dehydrogenase (EC 1.2.1.8) to catalyze the conversion of betaine aldehyde to glycine betaine. The choline-to-betaine aldehyde reaction, however, is divergent: Gram-negative bacteria such as E. coli, Pseudomonas aeruginosa, and Synorhizobium meliloti utilize a choline dehydrogenase (EC 1.1.99.1) (see glycine betaine biosynthesis I (Gram-negative bacteria)), Gram-positive bacteria, such as Bacillus subtilis, use an alcohol dehydrogenase (EC 1.1.1.1) (see glycine betaine biosynthesis II (Gram-positive bacteria)), while high plants use a choline monooxygenase (EC 1.14.15.7) (this pathway). Certain Gram-positive bacteria, such as Arthrobacter pascens and Arthrobacter globiformis, as well as the fungus Cylindrocarpon didymun, use yet another enzyme to catalyze this conversion: they use a soluble choline oxidase that catalyzes both steps (see choline degradation II). There exists at least one more variation for the synthesis of glycine betaine, which is found in several halotolerant bacteria. The pathway was found in Halorhodospira halochloris (previously known as Ectothiorhodospira halochloris) and several other organisms, which synthesize glycine betaine from glycine through a series of methylation reactions [PMID 10896953] (see glycine betaine biosynthesis IV (from glycine)). However, since methylation reactions are among the most energy-consuming processes in nature (the regeneration of one active methyl group of S-adenosylmethionine costs the cell 12 ATP equivalents), it is not surprising that this pathway is less common. About this pathway Glycine betain biosynthesis in plants differs from that in bacteria and animal. Plants convert choline to betaine aldehyde by the activity of choline monooxygenase, a Rieske type iron-sulfur-containing enzyme, whereas bacteria and animals catalyze this reaction utilizing either choline dehydrogenase or choline oxidase. The two enzymes of this pathway have been characterized in plants including spinach and sugar beet. Arabidopsis is generally considered a non-glycine betaine accumulating plant [PMID 12192001], yet data suggests the endogenous glycine betaine level can be induced by cold acclimation and water stress [PMID 11378169].
